Pentose phosphate pathway in Novosphingobium malaysiense

Class: Carbohydrate degradation. Proteins placed by automatic annotation (unreviewed entries).

Sub-pathway: D-glyceraldehyde 3-phosphate and beta-D-fructose 6-phosphate from D-ribose 5-phosphate and D-xylulose 5-phosphate (non-oxidative stage)
Step 2 of 3: transaldolase (EC 2.2.1.2). Genes: tal (LK12_12700, A0A0B1ZM97)
  D-sedoheptulose 7-phosphate + D-glyceraldehyde 3-phosphate = D-erythrose 4-phosphate + beta-D-fructose 6-phosphate [RHEA:17053]

Sub-pathway: D-ribulose 5-phosphate from D-glucose 6-phosphate (oxidative stage)
Step 1 of 3: glucose-6-phosphate dehydrogenase (NADP(+)) (EC 1.1.1.49); glucose-6-phosphate dehydrogenase [NAD(P)(+)] (EC 1.1.1.363). Genes: zwf (LK12_15095, A0A0B1ZJH8)
  D-glucose 6-phosphate + NADP(+) = 6-phospho-D-glucono-1,5-lactone + NADPH + H(+) [RHEA:15841]
